Fatty acid beta-oxidation in Stachybotrys chartarum IBT 7711

Class: Lipid metabolism. Proteins placed by automatic annotation (unreviewed entries).

Member: enoyl-CoA hydratase 2 (EC 4.2.1.119); (3R)-hydroxyacyl-CoA dehydrogenase (EC 1.1.1.n12). Genes: S7711_08547 (A0A084B1C3)
  a (3R)-3-hydroxyacyl-CoA = a (2E)-enoyl-CoA + H2O [RHEA:26526]
  a (3R)-3-hydroxyacyl-CoA + NAD(+) = a 3-oxoacyl-CoA + NADH + H(+) [RHEA:32711]
Other members. Genes: S7711_00011 (A0A084B361)
